Fatty acid beta-oxidation in Micromonospora globispora

Class: Lipid metabolism. Proteins placed by automatic annotation (unreviewed entries).

Member: long-chain-acyl-CoA dehydrogenase (EC 1.3.8.8); medium-chain acyl-CoA dehydrogenase (EC 1.3.8.7). Genes: DLJ46_05890 (A0A317KDD4)
  a long-chain 2,3-saturated fatty acyl-CoA + oxidized [electron-transfer flavoprotein] + H(+) = a long-chain (2E)-enoyl-CoA + reduced [electron-transfer flavoprotein] [RHEA:17721]
  a medium-chain 2,3-saturated fatty acyl-CoA + oxidized [electron-transfer flavoprotein] + H(+) = a medium-chain (2E)-enoyl-CoA + reduced [electron-transfer flavoprotein] [RHEA:14477]
  a 2,3-saturated acyl-CoA + A = a 2,3-dehydroacyl-CoA + AH2 [RHEA:48608]
Member: 3-hydroxyacyl-CoA dehydrogenase (EC 1.1.1.35). Genes: DLJ46_18225 (A0A317K0H8)
  a (3S)-3-hydroxyacyl-CoA + NAD(+) = a 3-oxoacyl-CoA + NADH + H(+) [RHEA:22432]
